Organism: Sus scrofa

Receptors in cell-cell communication lists:
1. CD47 (Leukocyte surface antigen CD47): listed by ConnectomeDB2025; inferred from the human pair; PMID 15294972

Ligand: LOC100736623